Target: Gpr3
Organism: Rattus norvegicus (translated from human by orthology)
Evidence: text mining, prediction, high-throughput screens or automatic expansion of pathway diagrams; not curated as such by hand
Identifier: Q8K1Q3
Protein name: G protein-coupled receptor 3

Text-mined or predicted regulation:
- E2f4 regulates transcription of Gpr3 [PAZAR, DoRothEA confidence D; PMID 21247883]
- Transcription factors without a cited paper, each regulates transcription of Gpr3: A0A8I5ZMQ8 [ENCODE-proximal, PAZAR, DoRothEA confidence D]; A6K0R2 [ReMap, DoRothEA confidence D]; Egr1, Runx1, Tfap2c [PAZAR, DoRothEA confidence D]; Fos [HOCOMOCO, PAZAR, DoRothEA confidence C]; Zbtb7a [ENCODE-proximal]